# Glycerolipid metabolism - Rhincodon typus (whale shark)
KEGG pathway rtp00561
Organism: Rhincodon typus (whale shark) (Eukaryotes > Animals > other Vertebrates > Cartilaginous fishes)
Genes are placed on KEGG's reference pathway by orthology. The organism may not use every step.
Class: Metabolism > Lipid metabolism

Triacylglycerol biosynthesis (module M00089, complete in this genome)
(1) sn-Glycerol 3-phosphate => 1-Acyl-sn-glycerol 3-phosphate. sn-Glycerol 3-phosphate + Acyl-CoA <=> 1-Acyl-sn-glycerol 3-phosphate + CoA (R00851, EC 2.3.1.15). Catalysed by glycerol-3-phosphate O-acyltransferase 1/2: gpat2 (109918291); glycerol-3-phosphate O-acyltransferase 3/4: gpat3 (109911980).
(2) 1-Acyl-sn-glycerol 3-phosphate => Phosphatidate. Phosphatidate + CoA <=> 1-Acyl-sn-glycerol 3-phosphate + Acyl-CoA (R02241, EC 2.3.1.51). Catalysed by lysophosphatidate acyltransferase: agpat2 (109926395); lysocardiolipin and lysophospholipid acyltransferase: 125488313; lysophospholipid acyltransferase 1/2: mboat1 (109914954), 109929354; lysophosphatidic acid acyltransferase / lysophosphatidylinositol acyltransferase: agpat3 (109924626), 109926886; lysophosphatidiate acyltransferase: agpat5 (109919536).
(3) Phosphatidate => 1,2-Diacyl-sn-glycerol. Phosphatidate + H2O <=> 1,2-Diacyl-sn-glycerol + Orthophosphate (R02239, EC 3.1.3.4). Catalysed by phospholipid phosphatase: 109912577, plpp3 (109915284), plpp1a (109929413); phosphatidate phosphatase LPIN: lpin2 (109929512), 109933928, lpin1a (109937642); diacylglycerol diphosphate phosphatase / phosphatidate phosphatase: plpp4 (109920334), 109931837.
(4) 1,2-Diacyl-sn-glycerol => Triacylglycerol. Triacylglycerol + CoA <=> 1,2-Diacyl-sn-glycerol + Acyl-CoA (R02251, EC 2.3.1.20). Catalysed by diacylglycerol O-acyltransferase 1: 109935410; diacylglycerol O-acyltransferase 2: dgat2 (109918725), 109923339.

Acylglycerol degradation (module M00098, complete in this genome)
(1) Triacylglycerol => 1,2-Diacyl-sn-glycerol. Triacylglycerol + H2O <=> 1,2-Diacyl-sn-glycerol + Fatty acid (R02250, EC 3.1.1.3). Catalysed by bile salt-stimulated lipase: 109916040; patatin-like phospholipase domain-containing protein 3: 109912258; hepatic triacylglycerol lipase: lipca (109936298); endothelial lipase: 109918214.
(2) 1,2-Diacyl-sn-glycerol => 1-Acylglycerol. 1,2-Diacyl-sn-glycerol + H2O <=> 1-Acylglycerol + Fatty acid (R02687, EC 3.1.1.3). Catalysed by bile salt-stimulated lipase: 109916040; patatin-like phospholipase domain-containing protein 3: 109912258; hepatic triacylglycerol lipase: lipca; endothelial lipase: 109918214.
(3) 1-Acylglycerol => Glycerol. 1-Acylglycerol + H2O <=> Glycerol + Fatty acid (R01351, EC 3.1.1.23). Catalysed by acylglycerol lipase: 109918563, mgll (109918565), 125485144.

Further reactions
Glycerol => sn-Glycerol 3-phosphate. ATP + Glycerol <=> ADP + sn-Glycerol 3-phosphate (R00847, EC 2.7.1.30). Catalysed by glycerol kinase: gk (109931375).
1-Acylglycerol => 1-Acyl-sn-glycerol 3-phosphate. ATP + 1-Acylglycerol <=> ADP + 1-Acyl-sn-glycerol 3-phosphate (R02757, EC 2.7.1.94). Catalysed by acylglycerol kinase: agk (109936939).
1-Acylglycerol => 1,2-Diacyl-sn-glycerol. Acyl-CoA + 1-Acylglycerol <=> CoA + 1,2-Diacyl-sn-glycerol (R03755, EC 2.3.1.22). Catalysed by 2-acylglycerol O-acyltransferase 2: mogat3a (109923338); 2-acylglycerol O-acyltransferase 1: 109921416; DGAT1/2-independent enzyme synthesizing storage lipids: tmem68 (109919312).
1,2-Diacyl-sn-glycerol => Phosphatidate. ATP + 1,2-Diacyl-sn-glycerol <=> ADP + Phosphatidate (R02240, EC 2.7.1.107). Catalysed by diacylglycerol kinase (ATP): dgki (109915848), dgkg (109915947), si:dkey-172j4.3 (109918663), 109929240, dgkb (109930654).
Triacylglycerol => Fatty acid + 1,2-Diacyl-sn-glycerol. Glycerol + Fatty acid <=> Triacylglycerol (R01350, EC 3.1.1.34). Catalysed by lipoprotein lipase: 109922304, 109922306.
1-Acylglycerol => 1,2-Diacyl-sn-glycerol. 2,3-Dehydroacyl-CoA + 1-Acylglycerol <=> CoA + 1,2-Diacyl-sn-glycerol (R03756, EC 2.3.1.22). Catalysed by 2-acylglycerol O-acyltransferase 2: mogat3a; 2-acylglycerol O-acyltransferase 1: 109921416; DGAT1/2-independent enzyme synthesizing storage lipids: tmem68.
Glycerone => Glycerone phosphate. ATP + Glycerone <=> ADP + Glycerone phosphate (R01011, EC 2.7.1.29). Catalysed by triose/dihydroxyacetone kinase / FAD-AMP lyase (cyclizing): 109937264, 125485266.
Glycerol <=> D-Glyceraldehyde. Glycerol + NAD+ <=> D-Glyceraldehyde + NADH + H+ (R01036, EC 1.1.1.21). Catalysed by aldehyde reductase: 109937165.
D-Glyceraldehyde <=> D-Glycerate. D-Glyceraldehyde + NAD+ + H2O <=> D-Glycerate + NADH + H+ (R01752, EC 1.2.1.3). Catalysed by aldehyde dehydrogenase (NAD+): 109919973, 109928755, 109934852; aldehyde dehydrogenase family 9 member A1: aldh9a1a.1 (109934140); aldehyde dehydrogenase family 7 member A1: 109914520.
D-Glycerate => 2-Phospho-D-glycerate. D-Glycerate + ATP <=> 2-Phospho-D-glycerate + ADP (R08572, EC 2.7.1.165). Catalysed by glycerate 2-kinase: glyctk (109913943).
Glycerol <=> D-Glyceraldehyde. Glycerol + NADP+ <=> D-Glyceraldehyde + NADPH + H+ (R01041, EC 1.1.1.2, 1.1.1.21). Catalysed by alcohol dehydrogenase (NADP+): akr1a1b (109916604), 109927014; aldehyde reductase: 109937165.

Modules complete in this genome
Acylglycerol degradation (M00098)
Triacylglycerol biosynthesis (M00089)
